Mureine biosynthesis in Aureimonas AU20

Genome GCF_001442755.1 (Alphaproteobacteria); 11 of 11 orthologous groups present.

- MurA, UDP-N-acetylglucosamine enolpyruvyl transferase (COG0766; EC 2.5.1.7): M673_RS02725 (WP_061973389.1, 429 aa)
  phosphoenolpyruvate + UDP-N-acetyl-alpha-D-glucosamine = UDP-N-acetyl-3-O-(1-carboxyvinyl)-alpha-D-glucosamine + phosphate
- MurB, UDP-N-acetylmuramate dehydrogenase (COG0812; 1.3.1.98): M673_RS14920 (WP_244493243.1, 315 aa)
  UDP-N-acetyl-alpha-D-muramate + NADP(+) = UDP-N-acetyl-3-O-(1-carboxyvinyl)-alpha-D-glucosamine + NADPH + H(+)
- MurC, UDP-N-acetylmuramate-alanine ligase (COG0773; EC 6.3.2.8): M673_RS14925 (WP_061976769.1, 470 aa)
  UDP-N-acetyl-alpha-D-muramate + L-alanine + ATP = UDP-N-acetyl-alpha-D-muramoyl-L-alanine + ADP + phosphate + H(+)
- MurD, UDP-N-acetylmuramoylalanine-D-glutamate ligase (COG0771; EC 6.3.2.9): M673_RS14940 (WP_061976771.1, 464 aa)
  UDP-N-acetyl-alpha-D-muramoyl-L-alanine + D-glutamate + ATP = UDP-N-acetyl-alpha-D-muramoyl-L-alanyl-D-glutamate + ADP + phosphate + H(+)
- MurE, UDP-N-acetylmuramyl tripeptide synthase (COG0769; EC 6.3.2.13): M673_RS14955 (WP_061976774.1, 483 aa)
  UDP-N-acetyl-alpha-D-muramoyl-L-alanyl-D-glutamate + meso-2,6-diaminopimelate + ATP = UDP-N-acetyl-alpha-D-muramoyl-L-alanyl-gamma-D-glutamyl-meso-2,6-diaminopimelate + ADP + phosphate + H(+)
- MurF, UDP-N-acetylmuramyl pentapeptide synthase (COG0770; EC 6.3.2.10): M673_RS14950 (WP_061976773.1, 489 aa)
  UDP-N-acetyl-alpha-D-muramoyl-L-alanyl-gamma-D-glutamyl-L-lysine + D-alanyl-D-alanine + ATP = UDP-N-acetyl-alpha-D-muramoyl-L-alanyl-gamma-D-glutamyl-L-lysyl-D-alanyl-D-alanine + ADP + phosphate + H(+)
- Rfe, UDP-N-acetylmuramyl pentapeptide phosphotransferase/UDP-N-acetylglucosamine-1-phosphate transferase (COG0472; EC 2.7.8.13): M673_RS14945 (WP_061976772.1, 360 aa)
  UDP-N-acetyl-alpha-D-muramoyl-L-alanyl-gamma-D-glutamyl-L-lysyl-D-alanyl-D-alanine + di-trans,octa-cis-undecaprenyl phosphate = Mur2Ac(oyl-L-Ala-gamma-D-Glu-L-Lys-D-Ala-D-Ala)-di-trans,octa-cis-undecaprenyl diphosphate + UMP
- MurG, UDP-N-acetylglucosamine:LPS N-acetylglucosamine transferase (COG0707; EC 2.4.1.227): M673_RS14930 (WP_061977879.1, 367 aa)
  Mur2Ac(oyl-L-Ala-gamma-D-Glu-L-Lys-D-Ala-D-Ala)-di-trans,octa-cis-undecaprenyl diphosphate + UDP-N-acetyl-alpha-D-glucosamine = beta-D-GlcNAc-(1->4)-Mur2Ac(oyl-L-Ala-gamma-D-Glu-L-Lys-D-Ala-D-Ala)-di-trans,octa-cis-undecaprenyl diphosphate + UDP + H(+)
- MurI, Glutamate racemase (COG0796; EC 5.1.1.3): M673_RS10185 (WP_061975899.1, 260 aa)
  L-glutamate = D-glutamate
- DdlA, D-alanine-D-alanine ligase (COG1181; EC 6.3.2.4): M673_RS14915 (WP_061976767.1, 307 aa), M673_RS15470 (WP_061976914.1, 572 aa)
  2 D-alanine + ATP = D-alanyl-D-alanine + ADP + phosphate + H(+)
- Alr, Alanine racemase (COG0787; EC 5.1.1.1): M673_RS00070 (WP_061972657.1, 382 aa), M673_RS12770 (WP_061976406.1, 380 aa)
  L-alanine = D-alanine
